Organism: Prosthecochloris aestuarii DSM 271. Proteins placed by automatic annotation (unreviewed entries).

Sub-pathway: L-valine from pyruvate
Step 1 of 4: acetolactate synthase (EC 2.2.1.6). Genes: Paes_0742 (B4S6N4), Paes_0743 (B4S6N5)
  2 pyruvate + H(+) = (2S)-2-acetolactate + CO2 [RHEA:25249]
Step 3 of 4: dihydroxy-acid dehydratase (EC 4.2.1.9). Genes: ilvD (Paes_0744, B4S6N6)
  (2R,3R)-2,3-dihydroxy-3-methylpentanoate = (S)-3-methyl-2-oxopentanoate + H2O [RHEA:27694]
  (2R)-2,3-dihydroxy-3-methylbutanoate = 3-methyl-2-oxobutanoate + H2O [RHEA:24809]
Step 4 of 4: branched-chain-amino-acid transaminase (EC 2.6.1.42). Genes: ilvE (Paes_0549, B4S5K8)
  L-valine + 2-oxoglutarate = 3-methyl-2-oxobutanoate + L-glutamate [RHEA:24813]
  L-isoleucine + 2-oxoglutarate = (S)-3-methyl-2-oxopentanoate + L-glutamate [RHEA:24801]
  L-leucine + 2-oxoglutarate = 4-methyl-2-oxopentanoate + L-glutamate [RHEA:18321]

Pathway: L-valine biosynthesis (amino-acid biosynthesis) in Prosthecochloris aestuarii DSM 271.
